MapMan bin: RNA biosynthesis > RNA polymerase II-dependent transcription > RNA polymerase-II assembly and nuclear import > nuclear import factor (RIMA)
Species: Dioscorea dumetorum
Database: MapMan bin assignment (PLAZA 5.0)
Identifier: 15.3.1.2
Parent bin: RNA biosynthesis > RNA polymerase II-dependent transcription > RNA polymerase-II assembly and nuclear import

Genes assigned to this bin (1):
- DDU526G0173
